Organism: Gambusia affinis. Proteins placed by automatic annotation (unreviewed entries).

Sub-pathway: AMP from adenosine
Step 1 of 1: adenosine kinase (EC 2.7.1.20). Genes: CCH79_00001587 (A0A315VRE0)
  adenosine + ATP = AMP + ADP + H(+) [RHEA:20824]

Pathway: AMP biosynthesis via salvage pathway (purine metabolism) in Gambusia affinis.
